Organism: Brachypodium distachyon
Source: MapMan bin assignment (PLAZA 5.0)

Metallothionein (9):
Bradi2g06220, LOC100821201, LOC100821304, LOC100836352, LOC100838898, LOC100839136, LOC100839285, LOC100845491, LOC104581889

MapMan bin: External stimuli response > toxic compounds > heavy metal
Identifier: 26.7.1
Parent bin: External stimuli response > toxic compounds
Child terms with annotated genes: External stimuli response > toxic compounds > heavy metal > metallothionein (9)
